# quinapril pharmacodynamics pathway

Organism: Ictidomys tridecemlineatus
Source: Rat Genome Database Pathway Ontology annotations
Evidence codes: ISO sequence orthology

The pathway of quinapril-target interaction and of the biochemical or physiological responses to drug. The drug is an ACE inhibitor used for the treatment of hypertension and also for other cardiovascular and kidney diseases. Genetic variations can cause differences in the response of the organism to the drug.

Genes annotated directly: ISO from SMPDB (4):
- Agt (angiotensinogen)
- Agtr1 (angiotensin II receptor type 1)
- LOC101968921 (angiotensin-converting enzyme)
- Ren (renin)

Identifier: PW:0001715
Parent terms: is a ACE inhibitor pharmacodynamics pathway; is a quinapril drug pathway
